Fructose and mannose metabolism in unclassified Anaeroplasmataceae (metagenomic species pangenome msp_1890)
Subsystem of Gut microbiome atlas model msp_1890, a genome-scale metabolic model of unclassified Anaeroplasmataceae (metagenomic species pangenome msp_1890). It holds 7 reactions.
The model file names no subsystems; reactions are grouped by the subsystem or pathway that their identifiers have in BiGG, VMH, KEGG or MetaCyc, so a group may be only a fragment of its pathway.

- GDP-mannose → H2O + GDP-4-dehydro-D-rhamnose in the cytosol. GDPmannose 4,6-hydro-lyase (EC 4.2.1.47), no gene assigned.
- L-Rhamnose ⇌ L-Rhamnulose in the cytosol. L-Rhamnose ketol-isomerase (EC 5.3.1.14), no gene assigned.
- ATP + L-Rhamnulose ⇌ ADP + L-Rhamnulose 1-phosphate in the cytosol. ATP:L-rhamnulose 1-phosphotransferase (EC 2.7.1.5), no gene assigned.
- L-Rhamnulose 1-phosphate ⇌ Glycerone-phosphate + L-Lactaldehyde in the cytosol. L-Rhamnulose-1-phosphate lactaldehyde-lyase (EC 4.1.2.19), no gene assigned.
- H+ + D-Mannose + Protein N-pros-phosphohistidine → D-mannose-6-phosphate + Protein histidine in the cytosol. Protein-N(pai)-phosphohistidine:sugar N(pai)-phosphotransferase (EC 2.7.1.69), no gene assigned.
- H+ + D-Fructose + Protein N-pros-phosphohistidine → D-fructose-1-phosphate + Protein histidine in the cytosol. Protein-N(pai)-phosphohistidine:sugar N(pai)-phosphotransferase (EC 2.7.1.69), no gene assigned.
- D-fructose-1-phosphate → Glycerone-phosphate + D-Glyceraldehyde in the cytosol. D-Fructose 1-phosphate D-glyceraldehyde-3-phosphate-lyase (EC 4.1.2.13), no gene assigned.